Dioxin degradation - Rathayibacter iranicus
KEGG pathway ria00621
Organism: Rathayibacter iranicus (Prokaryotes > Bacteria > Actinomycetota > Rathayibacter)
Projected from a reference pathway through KEGG orthologs, so not all of it need apply to this organism.
Class: Metabolism > Xenobiotics biodegradation and metabolism

Dioxins and dioxin-like compounds, including PCDDs, PCDFs and PCBs, are persistent organic pollutants (POPs) that are resistant to environmental degradation. However, POPs can be degraded by certain microorganisms with acquisition of a novel set of enzymes, such as biphenyl degradation by Paraburkholderia xenovorans LB400 involving four novel enzymes encoded in operon-like structures. DDT, another POP, and carbazol are also known to be degraded in similar pathways.

Reactions:
4-Hydroxy-2-oxopentanoate => Pyruvate + Acetaldehyde. Acetaldehyde + Pyruvate <=> 4-Hydroxy-2-oxopentanoate (R00750, EC 4.1.3.39). Catalysed by 4-hydroxy 2-oxovalerate aldolase: C7V51_06525.
2-Hydroxymuconate <=> gamma-Oxalocrotonate (R03966, EC 5.3.2.6). Catalysed by 4-oxalocrotonate tautomerase: C7V51_06540.
